Protein homeostasis > proteolysis > metallopeptidase activities > M8-class Leishmanolysin-type metalloprotease
Solanum tuberosum, MapMan bin assignment (Mercator4 v7, UniTato)

Identifier: 19.3.6.3
Parent bin: Protein homeostasis > proteolysis > metallopeptidase activities

Genes assigned to this bin (1):
- Soltu.DM.04G034850
